Calvin cycle in Macrococcus bovicus

Class: Carbohydrate biosynthesis. Proteins placed by automatic annotation (unreviewed entries).

Member: transketolase (EC 2.2.1.1). Genes: tkt (ERX55_00155, A0A4R6C241)
  D-sedoheptulose 7-phosphate + D-glyceraldehyde 3-phosphate = aldehydo-D-ribose 5-phosphate + D-xylulose 5-phosphate [RHEA:10508]
Member: 1-deoxy-D-xylulose-5-phosphate synthase (EC 2.2.1.7). Genes: dxs (ERX55_01005, A0A4R6C2C6)
  D-glyceraldehyde 3-phosphate + pyruvate + H(+) = 1-deoxy-D-xylulose 5-phosphate + CO2 [RHEA:12605]
